Organism: Paraburkholderia dinghuensis. Proteins placed by automatic annotation (unreviewed entries).

Member: enoyl-[acyl-carrier-protein] reductase (NADH) (EC 1.3.1.9). Genes: fabI (D1Y85_10225, A0A3N6MTL0), fabI (D1Y85_07130, A0A3N6N0H6)
  a 2,3-saturated acyl-[ACP] + NAD(+) = a (2E)-enoyl-[ACP] + NADH + H(+) [RHEA:10240]
Member: beta-ketoacyl-[acyl-carrier-protein] synthase III (EC 2.3.1.180). Genes: fabH (D1Y85_00340, A0A3N6QAN0)
  malonyl-[ACP] + acetyl-CoA + H(+) = 3-oxobutanoyl-[ACP] + CO2 + CoA [RHEA:12080]
Member: 3-oxoacyl-[acyl-carrier-protein] reductase (EC 1.1.1.100). Genes: fabG (D1Y85_00330, A0A3N6N0F0)
  a (3R)-hydroxyacyl-[ACP] + NADP(+) = a 3-oxoacyl-[ACP] + NADPH + H(+) [RHEA:17397]
Member: beta-ketoacyl-[acyl-carrier-protein] synthase I (EC 2.3.1.41); beta-ketoacyl-[acyl-carrier-protein] synthase II (EC 2.3.1.179). Genes: fabF (D1Y85_00320, A0A3N6NKH6), fabF (D1Y85_20645, A0A3N6PV06)
  a fatty acyl-[ACP] + malonyl-[ACP] + H(+) = a 3-oxoacyl-[ACP] + holo-[ACP] + CO2 [RHEA:22836]
  (9Z)-hexadecenoyl-[ACP] + malonyl-[ACP] + H(+) = 3-oxo-(11Z)-octadecenoyl-[ACP] + holo-[ACP] + CO2 [RHEA:55040]
Other members. Genes: acpP (D1Y85_13985, A0A3N6MPY3), D1Y85_24340 (A0A3N6N0S7), acpP (D1Y85_00325, A0A3N6P6Q6)

Pathway: fatty acid biosynthesis (lipid metabolism) in Paraburkholderia dinghuensis.
